Organism: Phyllostachys edulis
Source: MapMan bin assignment (PLAZA 5.0)

Aminotransferase (7):
PH02Gene01621 PH02Gene02962 PH02Gene18863 PH02Gene19153 PH02Gene26720 PH02Gene34844 PH02Gene34847

Alpha-keto dehydrogenase complex (7):
PH02Gene08059, PH02Gene15649, PH02Gene19582, PH02Gene25941, PH02Gene30400, PH02Gene31768, PH02Gene44755

Isovaleryl-CoA-dehydrogenase (1):
PH02Gene04372

3-hydroxyisobutyryl-CoA hydrolase (3):
PH02Gene01636, PH02Gene33948, PH02Gene02951

Leucine (7):
PH02Gene01126, PH02Gene09889, PH02Gene13203, PH02Gene20537, PH02Gene40217, PH02Gene41554, PH02Gene47054

Valine (4):
PH02Gene43685, PH02Gene27148, PH02Gene50340, PH02Gene48695

Isoleucine (1):
PH02Gene27148

Acyl-CoA dehydrogenase oxidation (4):
PH02Gene21387 PH02Gene03831 PH02Gene05990 PH02Gene24216

MapMan bin: Amino acid metabolism > degradation > branched-chain amino acid
Identifier: 4.2.7
Parent bin: Amino acid metabolism > degradation
Child terms with annotated genes: Amino acid metabolism > degradation > branched-chain amino acid > branched-chain aminotransferase (BCAT) (7); Amino acid metabolism > degradation > branched-chain amino acid > branched-chain alpha-keto acid dehydrogenase complex (7); Amino acid metabolism > degradation > branched-chain amino acid > isovaleryl-CoA-dehydrogenase (IVDH) (1); Amino acid metabolism > degradation > branched-chain amino acid > 3-hydroxyisobutyryl-CoA hydrolase (CHY) (3); Amino acid metabolism > degradation > branched-chain amino acid > leucine (7); Amino acid metabolism > degradation > branched-chain amino acid > valine (4); Amino acid metabolism > degradation > branched-chain amino acid > isoleucine (1); Amino acid metabolism > degradation > branched-chain amino acid > acyl-CoA dehydrogenase oxidation (4)
